Glycolysis in Halorhabdus utahensis DSM 12940

Class: Carbohydrate degradation. Proteins placed by automatic annotation (unreviewed entries).

Sub-pathway: D-glyceraldehyde 3-phosphate and glycerone phosphate from D-glucose
Step 2 of 4: glucose-6-phosphate isomerase (EC 5.3.1.9). Genes: pgi (Huta_2126, C7NU48)
  alpha-D-glucose 6-phosphate = beta-D-fructose 6-phosphate [RHEA:11816]

Sub-pathway: D-glyceraldehyde 3-phosphate from glycerone phosphate
Step 1 of 1: triose-phosphate isomerase (EC 5.3.1.1). Genes: tpiA (Huta_0358, C7NRA8)
  D-glyceraldehyde 3-phosphate = dihydroxyacetone phosphate [RHEA:18585]

Sub-pathway: pyruvate from D-glyceraldehyde 3-phosphate
Step 2 of 5: phosphoglycerate kinase (EC 2.7.2.3). Genes: pgk (Huta_2549, C7NPF8)
  (2R)-3-phosphoglycerate + ATP = (2R)-3-phospho-glyceroyl phosphate + ADP [RHEA:14801]
Step 3 of 5: phosphoglycerate mutase (2,3-diphosphoglycerate-dependent) (EC 5.4.2.11); phosphoglycerate mutase (2,3-diphosphoglycerate-independent) (EC 5.4.2.12). Genes: gpmI (Huta_1587, C7NQ18)
  (2R)-2-phosphoglycerate = (2R)-3-phosphoglycerate [RHEA:15901]
Step 4 of 5: phosphopyruvate hydratase (EC 4.2.1.11). Genes: eno (Huta_2515, C7NMY1)
  (2R)-2-phosphoglycerate = phosphoenolpyruvate + H2O [RHEA:10164]
Step 5 of 5: pyruvate kinase (EC 2.7.1.40). Genes: Huta_1475 (C7NP64)
  pyruvate + ATP = phosphoenolpyruvate + ADP + H(+) [RHEA:18157]
